Target: A0A0G2KAB7
Organism: Rattus norvegicus (translated from human by orthology)
Identifier: A0A0G2KAB7

Regulation collected from pathway and interaction resources:
A0A0G2JSI8 regulates transcription of A0A0G2KAB7 [HTRIdb; PMID 20610535]
Trim28 (Transcription intermediary factor 1-beta) regulates transcription of A0A0G2KAB7 [PAZAR; PMID 17542650]
Binding partners, no direction known: A0A0G2JXZ6 [HuRI, IntAct; PMID 32296183]; A0A8I5ZQE3 [HuRI, IntAct; PMID 32296183]; A0A8I6GAS1 [HuRI, IntAct; PMID 25416956, 32296183]; A6HIY5 [HuRI, IntAct; PMID 25416956, 32296183]; A6JK76 [HuRI, IntAct; PMID 25416956, 32296183]; Adamtsl4 [HuRI, IntAct; PMID 25416956, 32296183]; D3ZNY7 [HuRI, IntAct; PMID 25416956, 32296183]; ENSRNOG00000068861 [HuRI, IntAct; PMID 25416956, 32296183]; Krtap1-1 [HuRI, IntAct; PMID 32296183]; Krtap1-3 [HuRI, IntAct; PMID 32296183]; Krtap1-5 [HuRI, IntAct; PMID 32296183]; Krtap10-1 [HuRI, IntAct; PMID 25416956, 32296183]; Krtap10-10l2 [HuRI, IntAct; PMID 25416956, 32296183]; Krtap10-1l1 [HuRI, IntAct; PMID 25416956, 32296183]; Krtap10-8l1 [HuRI, IntAct; PMID 25416956, 32296183]; Krtap10-9 [HuRI, IntAct; PMID 25416956, 32296183]; Krtap3-2 [HuRI, IntAct; PMID 25416956, 32296183]; LOC100909494 [HuRI, IntAct; PMID 25416956, 32296183]; Mdfi [HuRI, IntAct; PMID 25416956, 32296183]; Rgs20 [HuRI, IntAct; PMID 25416956, 32296183]